Organism: Asparagus officinalis
Source: MapMan bin assignment (PLAZA 5.0)

Genes assigned to this bin (4):
evm.TU.AsparagusV1_01.2334.V1.1 evm.TU.AsparagusV1_03.2378.V1.1 evm.TU.AsparagusV1_06.1037.V1.1 evm.TU.AsparagusV1_08.507.V1.1

MapMan bin: Chromatin organisation > histone chaperone activities > histone chaperone (NAP)
Identifier: 12.2.6
Parent bin: Chromatin organisation > histone chaperone activities
